One subsystem of Path2Models BMID000000140257, a genome-scale metabolic model of Oryzias latipes: 5 reactions and 3 genes.
The model assigns no subsystems; reactions are grouped by the KEGG pathway of their KEGG reaction, so a group may be only a fragment of its pathway. Arrows are two-way because the pipeline did not curate directions.

- 2 5'-deoxyadenosine + 2 L-methionine zwitterion + a [lipoyl-carrier protein] N6-lipoyl-L-lysine <-> 2 S-adenosyl-L-methionine + Protein N6-(octanoyl)lysine + 2 a sulfur acceptor in the intracellular. protein N6-(octanoyl)lysine:sulfur sulfurtransferase (EC 2.8.1.8), encoded by LOC101165533.
- apoprotein + octanoyl-[acyl-carrier protein] <-> Protein N6-(octanoyl)lysine + holo-[acyl-carrier protein] in the intracellular. octanoyl-[acp]:protein N6-octanoyltransferase (EC 2.3.1.181), encoded by lipt2.
- holo-[acyl-carrier protein] + a [lipoyl-carrier protein] N6-lipoyl-L-lysine <-> Lipoyl-[acp] + apoprotein in the intracellular. lipoyl-[acp]:protein N6-lipoyltransferase (EC 2.3.1.181), encoded by lipt2.
- 2 5'-deoxyadenosine + 2 L-methionine zwitterion + Lipoyl-[acp] <-> 2 S-adenosyl-L-methionine + 2 a sulfur acceptor + octanoyl-[acyl-carrier protein] in the intracellular. octanoyl-[acp]:sulfur sulfurtransferase (EC 2.8.1.8), encoded by LOC101165533.
- AMP + a [lipoyl-carrier protein] N6-lipoyl-L-lysine <-> lipoyl-AMP(1-) + apoprotein in the intracellular. R07771 (EC 2.7.7.63), encoded by lipt1.

Genes: LOC101165533, lipt2, lipt1

Subsystem: Lipoic acid metabolism